guanine and guanosine salvage II in Hypericibacter adhaerens
Subsystem of Hypericibacter-adhaerens (paromita98/RECONSTRUCTION-OF-GENOME-SCALE-METABOLIC-MODEL), a genome-scale metabolic model of Hypericibacter adhaerens. It holds 19 reactions and 3 genes.

1. Adenosine ribohydrolase (rxn00927_c0), EC 3.2.2.1
   H2O + Adenosine → Adenine + D-Ribose  (cytosol)
   Genes: NZ_CP042582_1_2246314_2247261

2. Xanthosine ribohydrolase (rxn01545_c0), EC 3.2.2.1
   H2O + Xanthosine ⇌ D-Ribose + XAN  (cytosol)
   Genes: NZ_CP042582_1_2246314_2247261

3. N-D-ribosylpurine ribohydrolase (rxn01683_c0), EC 3.2.2.1
   H2O + Nebularine ⇌ D-Ribose + Purine  (cytosol)
   Genes: NZ_CP042582_1_2246314_2247261

4. N-D-ribosylpurine ribohydrolase (rxn15319_c0), EC 3.2.2.1
   H2O + Nebularine ⇌ Purine + beta-D-Ribofuranose  (cytosol)
   Genes: NZ_CP042582_1_2246314_2247261

5. Adenosine ribohydrolase (rxn15162_c0), EC 3.2.2.1
   H2O + Adenosine ⇌ Adenine + beta-D-Ribofuranose  (cytosol)
   Genes: NZ_CP042582_1_2246314_2247261

6. AMP:diphosphate phospho-D-ribosyltransferase (rxn00139_c0), EC 2.4.2.7
   Adenine + PRPP → PPi + H+ + AMP  (cytosol)
   Genes: NZ_CP042582_1_1459428_1458922

7. Guanosine ribohydrolase (rxn15229_c0), EC 3.2.2.1
   H2O + Guanosine ⇌ Guanine + beta-D-Ribofuranose  (cytosol)
   Genes: NZ_CP042582_1_2246314_2247261

8. GMP:diphosphate 5-phospho-alpha-D-ribosyltransferase (rxn00915_c0), EC 2.4.2.7
   PRPP + Guanine → PPi + H+ + GMP  (cytosol)
   Genes: NZ_CP042582_1_1459428_1458922 or NZ_CP042582_1_596124_595678

9. Inosine ribohydrolase (rxn15248_c0), EC 3.2.2.1
   H2O + Inosine ⇌ HYXN + beta-D-Ribofuranose  (cytosol)
   Genes: NZ_CP042582_1_2246314_2247261

10. IMP:diphosphate phospho-D-ribosyltransferase (rxn00836_c0), EC 2.4.2.8
   PRPP + HYXN → PPi + H+ + IMP  (cytosol)

11. Xanthosine ribohydrolase (rxn15307_c0), EC 3.2.2.1
   H2O + Xanthosine ⇌ XAN + beta-D-Ribofuranose  (cytosol)
   Genes: NZ_CP042582_1_2246314_2247261

12. XMP:pyrophosphate phosphoribosyltransferase (rxn01544_c0), EC 2.4.2.22
   PRPP + XAN → PPi + H+ + XMP  (cytosol)
   Genes: NZ_CP042582_1_596124_595678

13. N-Ribosylnicotinamide ribohydrolase (rxn00942_c0), EC 3.2.2.1
   H2O + N-Ribosylnicotinamide → H+ + Nicotinamide + D-Ribose  (cytosol)
   Genes: NZ_CP042582_1_2246314_2247261

14. Guanosine ribohydrolase (rxn01226_c0), EC 3.2.2.1
   H2O + Guanosine → D-Ribose + Guanine  (cytosol)
   Genes: NZ_CP042582_1_2246314_2247261

15. Inosine ribohydrolase (rxn01299_c0), EC 3.2.2.1
   H2O + Inosine → D-Ribose + HYXN  (cytosol)
   Genes: NZ_CP042582_1_2246314_2247261

16. 6-thioinosine 5'-monophosphate:diphosphate phospho-D-ribosyltransferase (rxn11765_c0), EC 2.4.2.8
   PRPP + Mercaptopurine ⇌ PPi + 6-Thioinosine 5'-monophosphate  (cytosol)

17. 6-methylthiopurine 5'-monophosphate ribonucleotide:diphosphate phospho-D-ribosyltransferase (rxn11766_c0), EC 2.4.2.8
   PRPP + 6-Methylmercaptopurine → PPi + 6-Methylthioinosine-5'-monophosphate  (cytosol)

18. 6-thioguanosine monophosphate:diphosphate phospho-D-ribosyltransferase (rxn11773_c0), EC 2.4.2.8
   PRPP + Thioguanine ⇌ PPi + 6-Thioguanosine monophosphate  (cytosol)

19. N-ribosylnicotinamide ribohydrolase (rxn15165_c0), EC 3.2.2.1
   H2O + N-Ribosylnicotinamide → H+ + Nicotinamide + beta-D-Ribofuranose  (cytosol)
   Genes: NZ_CP042582_1_2246314_2247261